UMP biosynthesis via de novo pathway in Microbispora catharanthi

Class: Pyrimidine metabolism. Proteins placed by automatic annotation (unreviewed entries).

Sub-pathway: (S)-dihydroorotate from bicarbonate
Step 1 of 3: carbamoyl-phosphate synthase (glutamine-hydrolyzing) (EC 6.3.5.5); glutaminase (EC 3.5.1.2). Genes: carA (FH610_012505, A0A5N6BYJ0)
  hydrogencarbonate + L-glutamine + 2 ATP + H2O = carbamoyl phosphate + L-glutamate + 2 ADP + phosphate + 2 H(+) [RHEA:18633]
  L-glutamine + H2O = L-glutamate + NH4(+) [RHEA:15889]
Step 1 of 3: carbamoyl-phosphate synthase (glutamine-hydrolyzing) (EC 6.3.5.5); carbamoyl-phosphate synthase (ammonia) (EC 6.3.4.16). Genes: carB (FH610_012500, A0A5N6BYK5)
  hydrogencarbonate + L-glutamine + 2 ATP + H2O = carbamoyl phosphate + L-glutamate + 2 ADP + phosphate + 2 H(+) [RHEA:18633]
  hydrogencarbonate + NH4(+) + 2 ATP = carbamoyl phosphate + 2 ADP + phosphate + 2 H(+) [RHEA:18029]
Step 2 of 3: aspartate carbamoyltransferase (EC 2.1.3.2). Genes: pyrB (FH610_012515, A0A5N6BYN9)
  carbamoyl phosphate + L-aspartate = N-carbamoyl-L-aspartate + phosphate + H(+) [RHEA:20013]
Step 3 of 3: dihydroorotase (EC 3.5.2.3). Genes: pyrC (FH610_012510, A0A5N6BYN6)
  (S)-dihydroorotate + H2O = N-carbamoyl-L-aspartate + H(+) [RHEA:24296]

Sub-pathway: orotate from (S)-dihydroorotate (quinone route)
Step 1 of 1: dihydroorotate dehydrogenase (quinone) (EC 1.3.5.2). Genes: pyrD (FH610_036070, A0A5N6BF71)
  (S)-dihydroorotate + a quinone = orotate + a quinol [RHEA:30187]

Sub-pathway: UMP from orotate
Step 1 of 2: orotate phosphoribosyltransferase (EC 2.4.2.10). Genes: pyrE (FH610_009080, A0A5N6BZF4)
  orotidine 5'-phosphate + diphosphate = orotate + 5-phospho-alpha-D-ribose 1-diphosphate [RHEA:10380]
Step 2 of 2: orotidine-5'-phosphate decarboxylase (EC 4.1.1.23). Genes: pyrF (FH610_012485, A0A5N6BYT0)
  orotidine 5'-phosphate + H(+) = UMP + CO2 [RHEA:11596]

Not placed at a step:
Member. Genes: pyrD (FH610_012490, A0A5N6BZA1)
  (S)-dihydroorotate + A = orotate + AH2 [RHEA:18073]
